Chloroalkane and chloroalkene degradation - Sulfobacillus acidophilus TPY
KEGG pathway say00625
Organism: Sulfobacillus acidophilus TPY (Prokaryotes > Bacteria > Clostridia > Sulfobacillus)
Derived from the reference map by orthology, which does not show that the pathway is active here.
Class: Metabolism > Xenobiotics biodegradation and metabolism

## Reactions
- Formaldehyde => Formate. Formaldehyde + NAD+ + H2O <=> Formate + NADH + H+ (R00604, EC 1.2.1.46). Catalysed by glutathione-independent formaldehyde dehydrogenase: fdhA (TPY_2949).
- Chloroacetaldehyde => Chloroacetic acid. Chloroacetaldehyde + NAD+ + H2O <=> Chloroacetic acid + NADH + H+ (R05286, EC 1.2.1.3). Catalysed by aldehyde dehydrogenase (NAD+): TPY_1318, TPY_3276.
- trans-3-Chloroallyl aldehyde => trans-3-Chloroacrylic acid. trans-3-Chloroallyl aldehyde + H2O <=> trans-3-Chloroacrylic acid + 2 H+ (R05237, EC 1.2.1.3). Catalysed by aldehyde dehydrogenase (NAD+): TPY_1318, TPY_3276.
- cis-3-Chloroallyl aldehyde => cis-3-Chloroacrylic acid. cis-3-Chloroallyl aldehyde + H2O <=> cis-3-Chloroacrylic acid + 2 H+ (R05238, EC 1.2.1.3). Catalysed by aldehyde dehydrogenase (NAD+): TPY_1318, TPY_3276.
